One subsystem of Gut microbiome atlas model msp_1024, a genome-scale metabolic model of uncultured Selenomonadales bacterium RUG048 (metagenomic species pangenome msp_1024): 7 reactions.
The model file names no subsystems; reactions are grouped by the subsystem or pathway that their identifiers have in BiGG, VMH, KEGG or MetaCyc, so a group may be only a fragment of its pathway.

1. N-Formylanthranilate amidohydrolase, EC 3.5.1.9
   H2O + Formylanthranilate <-> Formate + H+ + Anthranilate  (cytosol)

2. N-Formyl-L-kynurenine amidohydrolase, EC 3.5.1.9
   H2O + N-Formylkynurenine <-> Formate + H+ + L-Kynurenine  (cytosol)

3. Aryl-formylamine amidohydrolase, EC 3.5.1.9
   H2O + 5-Hydroxy-N-formylkynurenine <-> Formate + H+ + 5-Hydroxykynurenine  (cytosol)

4. Indol-3-yl-pyruvate carboxy-lyase, EC 4.1.1.43, 4.1.1.74, 4.1.1.28
   H+ + Indolepyruvate -> CO2 + Indoleacetaldehyde  (cytosol)

5. Indole-3-acetaldehyde:NAD+ oxidoreductase, EC 1.2.1.3
   H2O + NAD + Indoleacetaldehyde -> NADH + 2 H+ + Indoleacetate  (cytosol)

6. Indole-3-acetamide amidohydrolase, EC 3.5.1.4
   H2O + Indole-3-acetamide -> NH3 + Indoleacetate  (cytosol)

7. 5-Hydroxyindoleacetaldehyde:NAD+ oxidoreductase, EC 1.2.1.3
   H2O + NAD + 5-Hydroxyindoleacetaldehyde -> NADH + 2 H+ + 5-Hydroxyindoleacetate  (cytosol)

Subsystem: Tryptophan metabolism